Pathway: ABC transporters - Acetilactobacillus jinshanensis
KEGG pathway lji02010
Organism: Acetilactobacillus jinshanensis (Prokaryotes > Bacteria > Bacilli > Acetilactobacillus)
Genes are placed on KEGG's reference pathway by orthology. The organism may not use every step.
Class: Environmental Information Processing > Membrane transport

Interactions and regulation (reference wiring, genes placed by orthology):
* Key: -> activation, -| inhibition, => induced expression, =| repressed expression, --- binding, -+- dissociation, ..> indirect effect, -/- lost interaction, ... state change.
* Teichoic acid is linked to the complex of ELX58_06675 [tagH] + ELX58_02175 [tagG] (relation type not given)
* Alkanesulfonate is linked to the complex of ELX58_04315 [ssuB] + ELX58_04310 [ssuC] + ELX58_04305 [ssuA] (relation type not given)
* L-Cystine is linked to the complex of ELX58_03875 [tcyC] + ELX58_03880 [tcyB] + ELX58_03525 [tcyA]/ELX58_04360 [tcyA]/ELX58_05385 [tcyA] (relation type not given)
* L-Arginine/L-Lysine/L-Histidine is linked to the complex of ELX58_07570 [artQ] + ELX58_07565 [artR] (relation type not given)
* Betaine/Choline/L-Proline is linked to the complex of ELX58_04525 [opuA] + ELX58_04530 [opuC] (relation type not given)
* D-Methionine is linked to the complex of ELX58_03080 [metN]/ELX58_04615 [metN]/ELX58_06565 [metN] + ELX58_03075 [metI]/ELX58_04620 [metI]/ELX58_06560 [metI] + ELX58_03090 [metQ]/ELX58_04625 [metQ]/ELX58_06555 [metQ] (relation type not given)
* Biotin is linked to ELX58_04385 [bioY] (relation type not given)
* Biotin is linked to the complex of ELX58_00985 [ecfT]/ELX58_01460 [ecfT] + ELX58_01450 [ecfA1] + ELX58_04385 [bioY] + ELX58_01455 [ecfA2] (relation type not given)

Genes:
* ELX58_04305: ABC transporter substrate-binding protein [K15553]
* ELX58_04310: ABC transporter permease [K15554]
* ELX58_04315: ABC transporter ATP-binding protein [K15555; EC 7.6.2.14]
* ELX58_04530: ABC transporter permease/substrate-binding protein [K05845]
* ELX58_04525: ABC transporter ATP-binding protein [K05847; EC 7.6.2.9]
* ELX58_03525: transporter substrate-binding domain-containing protein [K02424]
* ELX58_04360: transporter substrate-binding domain-containing protein [K02424]
* ELX58_05385: transporter substrate-binding domain-containing protein [K02424]
* ELX58_03880: amino acid ABC transporter permease [K10009]
* ELX58_03875: amino acid ABC transporter ATP-binding protein [K10010; EC 7.4.2.1]
* ELX58_07570: transporter substrate-binding domain-containing protein [K17077]
* ELX58_07565: amino acid ABC transporter ATP-binding protein [K23060; EC 7.4.2.1]
* ELX58_03090: MetQ/NlpA family ABC transporter substrate-binding protein [K02073]
* ELX58_04625: ABC transporter substrate-binding protein [K02073]
* ELX58_06555: methionine ABC transporter substrate-binding protein [K02073]
* ELX58_03075: ABC transporter permease [K02072]
* ELX58_04620: ABC transporter permease subunit [K02072]
* ELX58_06560: ABC transporter permease [K02072]
* ELX58_03080: methionine ABC transporter ATP-binding protein [K02071]
* ELX58_04615: ATP-binding cassette domain-containing protein [K02071]
* ELX58_06565: methionine ABC transporter ATP-binding protein [K02071]
* ELX58_04385: biotin transporter BioY [K03523]
* ELX58_00985: energy-coupling factor transporter transmembrane protein EcfT [K16785]
* ELX58_01460: energy-coupling factor transporter transmembrane protein EcfT [K16785]
* ELX58_01450: energy-coupling factor transporter ATPase [K16786; EC 7.-.-.-]
* ELX58_01455: energy-coupling factor transporter ATPase [K16787; EC 7.-.-.-]
* ELX58_05445: ABC transporter permease [K11051]
* ELX58_05450: ABC transporter ATP-binding protein [K11050]
* ELX58_02175: ABC transporter permease [K09692]
* ELX58_06675: ABC transporter ATP-binding protein [K09693; EC 7.5.2.4]
* ELX58_03965: ABC transporter ATP-binding protein [K18887]
* ELX58_03970: ABC transporter ATP-binding protein [K18888]
